Methane metabolism in Virgibacillus ihumii
Subsystem of 2686091.3 (emmamglass/ProbioticsAndWomensHealth), a genome-scale metabolic model of Virgibacillus ihumii. It holds 14 reactions and 20 genes.
The model file names no subsystems; reactions are grouped by the subsystem or pathway that their identifiers have in BiGG, VMH, KEGG or MetaCyc, so a group may be only a fragment of its pathway.
Identifiers like vil:CFK37_07835 are KEGG genes, often of other species, which seem to stand in for this genome's matching genes.

- H4MPT + L-Serine ⇌ 5,10-Methylenetetrahydromethanopterin + H2O + Glycine in the cytosol. 5,10-methylenetetrahydromethanopterin:glycine hydroxymethyltransferase (EC 2.1.2.-, 2.1.2.1), encoded by vil:CFK37_07835 or rgl:CS053_14505.
- CoM-S-S-CoB + Dihydromethanophenazine ⇌ HTP + Methanophenazine + CoM in the cytosol. Coenzyme B:coenzyme M:methanophenazine oxidoreductase (EC 1.8.98.1), encoded by wfu:AXE80_10510.
- Reducedferredoxin + CO2 + 3 H+ ⇌ CO + Oxidizedferredoxin + H2O in the cytosol. carbon-monoxide,water:ferredoxin oxidoreductase (EC 1.2.7.4), encoded by mvu:Metvu_1161 or mig:Metig_1357.
- S-(Hydroxymethyl)glutathione + NAD ⇌ S-Formylglutathione + NADH + H+ in the cytosol. RXN-2962 (EC 1.-.-.-, 1.1.1.284), encoded by lao:AOX59_09150 or btt:HD73_2858.
- Glycerone-phosphate + Glyceraldehyde3-phosphate ⇌ D-fructose-1,6-bisphosphate in the cytosol. Fructose-Bisphosphate Aldolase, Putative (EC 4.1.2.13), encoded by vhl:BME96_06430.
- ATP + D-fructose-6-phosphate ⇌ ADP + H+ + D-fructose-1,6-bisphosphate in the cytosol. Phosphofructokinase (EC 2.7.1.11), encoded by aqt:FN924_11985.
- H2O + D-fructose-1,6-bisphosphate ⇌ Phosphate + D-fructose-6-phosphate in the cytosol. Fructose-1,6-Bisphosphatase, Putative / D-Fructose-1,6-Bisphosphate 1-Phosphohydrolase, Putative / Fbpase, Putative (EC 3.1.3.11), encoded by lao:AOX59_16815 or vne:CFK40_03035.
- D-arabino-6-Phospho-hex-3-ulose ⇌ D-fructose-6-phosphate in the cytosol. D-Arabino-Hex-3-Ulose-6-Phosphate Isomerase (EC 5.3.1.27), encoded by vne:CFK40_05145.
- Methanamine + L-Glutamate ⇌ N-Methyl-L-glutamate + NH3 in the cytosol. Methylamine:L-glutamate N-methyltransferase (EC 2.1.1.21), encoded by gah:GAH_01669 or jan:Jann_3121 or max:MMALV_15450.
- 7,8-didemethyl-8-hydroxy-5-deazariboflavin + lactyl-(2)-diphospho-(5')-guanosine → 10-[(2S,3S,4R)-5-{[(1S)-1-carboxylatoethyl phosphonato]oxy}-2,3,4-trihydroxypentyl]-8-hydroxy- 2,4-dioxo-2H,3H,4H,10H-pyrimido[4,5-b]quinolin-3-ide + H+ + GMP in the cytosol. (2S)-Lactyl-2-Diphospho-5'-Guanosine:7,8-Didemethyl-8-Hydroxy-5-Deazariboflavin Lactylphosphotransferase (EC 2.7.8.28), encoded by oek:FFI11_000580.
- 10-[(2S,3S,4R)-5-{[(1S)-1-carboxylatoethyl phosphonato]oxy}-2,3,4-trihydroxypentyl]-8-hydroxy- 2,4-dioxo-2H,3H,4H,10H-pyrimido[4,5-b]quinolin-3-ide + L-Glutamate + GTP → Coenzyme F420-1 + Phosphate + GDP + H+ in the cytosol. L-glutamate:coenzyme F420-0 ligase (GDP-forming) (EC 6.3.2.31), encoded by rub:GBA63_07130.
- Coenzyme F420-1 + L-Glutamate + GTP → Phosphate + GDP + H+ + Coenzyme F420 in the cytosol. L-glutamate:coenzyme F420-1 ligase (GDP-forming) (EC 6.3.2.34), encoded by rub:GBA63_07130.
- Coenzyme F420 + ATP + L-Glutamate → 5-O-({[(2S)-1-{[(1S)-1-carboxylato-4-{[(1S)-1-carboxylato-4-{[(1S)-1,3-dicarboxylatopropyl]amino}-4-oxobutyl]amino}-4-oxobutyl]amino}-1-oxopropan-2-yl]oxy}phosphinato)-1-deoxy-1-(8-hydroxy-2,4-dioxo-2H-pyrimido[4,5-b]quinolin-3-id-10(4H)-yl)-D-ribitol + ADP + Phosphate + H+ in the cytosol. L-glutamate:coenzyme gamma-F420-2 (ADP-forming) (EC 6.3.2.32), encoded by vhl:BME96_08020 or vil:CFK37_13355.
- (2R)-Phosphosulfolactate ⇌ Phosphoenolpyruvate + Sulfite in the cytosol. (2R)-O-phospho-3-sulfolactate sulfo-lyase (EC 4.4.1.19), encoded by mth:MTH_1674.